A KEGG organism pathway
Organism: Nomia melanderi (Alkali bee) (Eukaryotes > Animals > Insects > Hymenoptera)
Projected from a reference pathway through KEGG orthologs, so not all of it need apply to this organism.

Reactions
  3-Methyl-2-oxobutanoic acid => L-Valine. L-Valine + 2-Oxoglutarate <=> 3-Methyl-2-oxobutanoic acid + L-Glutamate (R01214, EC 2.6.1.42). Catalysed by branched-chain amino acid aminotransferase: Bcat (116429736).
  (S)-3-Methyl-2-oxopentanoic acid => L-Isoleucine. L-Isoleucine + 2-Oxoglutarate <=> (S)-3-Methyl-2-oxopentanoic acid + L-Glutamate (R02199, EC 2.6.1.42). Catalysed by branched-chain amino acid aminotransferase: Bcat.
  L-Threonine => 2-Oxobutanoate. L-Threonine <=> 2-Oxobutanoate + Ammonia (R00996, EC 4.3.1.19). Catalysed by threonine dehydratase: 116423831.
  L-Leucine <=> 4-Methyl-2-oxopentanoate. L-Leucine + 2-Oxoglutarate <=> 4-Methyl-2-oxopentanoate + L-Glutamate (R01090, EC 2.6.1.42). Catalysed by branched-chain amino acid aminotransferase: Bcat.

The pathway described above: Valine, leucine and isoleucine biosynthesis - Nomia melanderi (Alkali bee)
KEGG pathway nmea00290
Class: Metabolism > Amino acid metabolism
